Organism: Enterococcus ureasiticus. Proteins placed by automatic annotation (unreviewed entries).

Sub-pathway: AMP from ADP
Step 1 of 1: adenylate kinase (EC 2.7.4.3). Genes: adk (BCR21_07560, A0A1E5GH86)
  AMP + ATP = 2 ADP [RHEA:12973]

Sub-pathway: AMP from adenine
Step 1 of 1: adenine phosphoribosyltransferase (EC 2.4.2.7). Genes: apt (BCR21_01430, A0A1E5GLV3)
  AMP + diphosphate = 5-phospho-alpha-D-ribose 1-diphosphate + adenine [RHEA:16609]

Pathway: AMP biosynthesis via salvage pathway (purine metabolism) in Enterococcus ureasiticus.
